EMBL GEMs Pedobacter steynii DX4: genome-scale metabolic model of Pedobacter steynii DX4
Built automatically with CarveMe from the RefSeq genome (Machado et al. 2018, PMID 30192979).

The model has 1676 reactions, 1210 metabolites and 732 genes. Metabolites by compartment: cytosol 822, periplasm 208, extracellular space 180.
The model file names no subsystems; reactions are grouped by the subsystem or pathway that their identifiers have in BiGG, VMH, KEGG or MetaCyc, so a group may be only a fragment of its pathway.

Subsystems (reactions, genes):
- Exchange and demand reactions: 180, 0
- Glycerophospholipid metabolism: 119, 17
- Cell Envelope Biosynthesis: 119, 42
- Cofactor and Prosthetic Group Biosynthesis: 117, 106
- Transport, Inner Membrane: 115, 39
- Nucleotide Salvage Pathway: 101, 54
- Alternate Carbon Metabolism: 82, 79
- Transport, Outer Membrane Porin: 76, 4
- Transport: 60, 37
- Membrane Lipid Metabolism: 43, 24
- Transport, extracellular: 35, 18
- Murein Recycling: 32, 17
- Transport, Outer Membrane: 31, 10
- Inorganic Ion Transport and Metabolism: 25, 15
- Purine and Pyrimidine Biosynthesis: 23, 21
- Arginine and proline metabolism: 22, 22
- Valine, leucine, and isoleucine metabolism: 20, 15
- Glycolysis / Gluconeogenesis: 20, 27
- Tyrosine, Tryptophan, and Phenylalanine Metabolism: 19, 24
- Methionine Metabolism: 18, 17
- Reactions with no subsystem: 17, 13
- Lysine metabolism: 16, 11
- Oxidative Phosphorylation: 15, 23
- Lipopolysaccharide Biosynthesis / Recycling: 15, 14
- Histidine metabolism: 14, 13
- Cysteine Metabolism: 13, 16
- Nitrogen metabolism: 13, 10
- Murein Biosynthesis: 12, 10
- Threonine and Lysine Metabolism: 12, 16
- Pentose phosphate pathway: 12, 14
- Amino acids and related molecules: 11, 8
- Citric Acid Cycle: 10, 13
- Folate Metabolism: 10, 8
- Membrane Metabolism: 10, 2
- Alanine and Aspartate Metabolism: 8, 17
- Vitamins and Cofactor Biosynthesis: 8, 7
- Glycine and Serine Metabolism: 8, 10
- 4 hydroxyphenylacetate catabolism: 7, 3
- Lipids: 7, 7
- Pyruvate metabolism: 7, 4
- NAD Metabolism: 7, 6
- Carbohydrates and related molecules: 6, 4
- Aromatic Compound degradation: 6, 2
- Central Metabolism: 6, 10
- Glutamate metabolism: 6, 7
- Methylglyoxal Metabolism: 5, 7
- Pyrimidine metabolism: 5, 4
- Valine, leucine and isoleucine degradation: 5, 2
- Anaplerotic Reactions: 5, 6
- Lysine biosynthesis: 4, 3
- Nucleotide Metabolism: 4, 4
- Fatty Acid Metabolism: 4, 1
- Fatty acid synthesis: 4, 2
- Glyoxylate and dicarboxylate metabolism: 4, 4
- Galactose metabolism: 4, 2
- Xylan Metabolism: 4, 2
- Glycolysis: 3, 3
- Aromatic Acid Breakdown: 3, 2
- Pentose and glucuronate interconversions: 3, 3
- Riboflavin metabolism: 3, 4
- Butanoate metabolism: 3, 4
- Nucleotides and nucleic acids: 3, 2
- TCA cycle: 3, 4
- Amino Acid Metabolism: 3, 2
- Glycerolipid metabolism: 3, 4
- Sulfur metabolism: 3, 3
- Starch and sucrose metabolism: 3, 4
- Energy Metabolism: 3, 2
- Terpenoid backbone biosynthesis: 3, 2
- Glycine, serine, alanine, and threonine metabolism: 3, 2
- Fructose and mannose metabolism: 3, 3
- Tyrosine metabolism: 2, 1
- Fatty Acid Degradation: 2, 3
- Nucleotides: 2, 3
- Redox Metabolism: 2, 3
- Respiratory chain: 2, 1
- Alternate Carbon and Nitrogen source, Amines and Polyamines Metabolism: 2, 2
- cyanophycin metabolism: 2, 2
- Other Amino Acid Metabolism: 2, 2
- Glucan Metabolism: 2, 3
- Glyoxylate Metabolism: 2, 2
- Laminarine Metabolism: 2, 3
- Membrane bioenergetics: 2, 1
- Biomass and maintenance functions: 2, 3
- Gluconeogenesis: 2, 1
- Respiration: 2, 3
- Carbohydrate Metabolism: 1, 0
- Pyruvate Met: 1, 1
- Thiamine metabolism: 1, 0
- Coenzymes and prosthetic groups: 1, 0
- IMP Biosynthesis: 1, 2
- Starch metabolism: 1, 1
- Phenylalanine, tyrosine and tryptophan biosynthesis: 1, 2
- Glycine, serine and threonine metabolism: 1, 1
- ROS Detoxification: 1, 1
- Other function: 1, 1
- Transport, ABC system: 1, 0
- Purine metabolism: 1, 1
- Tetrahydrobiopterin: 1, 1
- Fatty acid activation: 1, 1
- Iron uptake and metabolism: 1, 0
- Photosynthesis: 1, 0
- DGLU transport: 1, 0
- Glycogen Metabolism: 1, 1
- Calvin cycle/Pentose phosphate pathway: 1, 1
- Fatty acid elongation: 1, 2
- Polyprenyl Metabolism: 1, 0
- Nicotinate and nicotinamide metabolism: 1, 1
- Other: 1, 0
- Nitrite metabolism: 1, 1
- Glutathione metabolism: 1, 0
- Photorespiration/Glyoxylate Degredation: 1, 1
- Homogentisate Pathway: 1, 1
- Propanoate metabolism: 1, 2
- Vitamin B6 metabolism: 1, 1
- Pyridoxine Metabolism: 1, 1
- Raffinose Metabolism: 1, 1
- Alternate Carbon source: 1, 0
- Secondary transporters: 1, 0
- Cofactor Metabolism: 1, 1
- Glycogen and sucrose metabolism: 1, 0
- Oxidoreduction of electron transfer metabolites: 1, 1
- Lipopolysaccharide biosynthesis: 1, 1
- Cofactor and Prosthetic Group Metabolism: 1, 7
- Tryptophan metabolism: 1, 1
- Aminosugar metabolism: 1, 1

Biomass reaction Biomass reaction: 0.000215957 10-Formyltetrahydrofolate + 0.497466 L-Alanine + 0.000215957 S-Adenosyl-L-methionine + 0.286451 L-Arginine + 0.233442 L-Asparagine + 0.233442 L-Aspartate + 52.4155 ATP + 0.00504062 Calcium + 0.00504062 Chloride + 0.000557809 Coenzyme A + 9.68419e-05 Co2+ + 0.129292 CTP + 0.000686609 Cu2+ + 0.0886878 L-Cysteine + 0.0253397 DATP + 0.0261638 DCTP + 0.0261638 DGTP + 0.0253397 DTTP + 0.000215957 Flavin adenine dinucleotide oxidized + 0.00650293 Fe2+ + 0.00756142 Fe3+ + 0.254849 L-Glutamine + 0.254849 L-Glutamate + 0.59329 Glycine + 0.208303 GTP + 47.0666 H2O + 0.0917461 L-Histidine + 0.281354 L-Isoleucine + 0.189029 Potassium + 0.436303 L-Leucine + 0.332324 L-Lysine + 0.148832 L-Methionine + 0.00840103 Magnesium + 0.000215957 5,10-Methylenetetrahydrofolate + 0.000669178 Mn2+ + 9.68419e-05 Menaquinol 8 + 0.00177318 Nicotinamide adenine dinucleotide + 0.000432883 Nicotinamide adenine dinucleotide phosphate + 0.179414 L-Phenylalanine + 0.214074 L-Proline + 0.000215957 Pyridoxal 5'-phosphate + 0.000215957 Riboflavin + 0.208977 L-Serine + 0.004201 Sulfate + 0.000215957 5,6,7,8-Tetrahydrofolate + 0.000215957 Thiamine diphosphate + 0.245675 L-Threonine + 0.0550478 L-Tryptophan + 0.133541 L-Tyrosine + 0.0968419 Undecaprenyl-diphospho-N-acetylmuramoyl-(N-acetylglucosamine)-L-ala-D-glu-meso-2,6-diaminopimeloyl-D-ala-D-ala + 0.139553 UTP + 0.409798 L-Valine + 0.000330231 Zinc => 52.2462 ADP + 52.2462 H+ + 52.242 Phosphate + 0.749462 Diphosphate